Pathway: Tryptophan metabolism - Pantoea eucrina
KEGG pathway per00380
Organism: Pantoea eucrina (Prokaryotes > Bacteria > Enterobacteria > Pantoea)
The steps and any description are KEGG's general ones. This genome's genes are matched to them by orthology.
Class: Metabolism > Amino acid metabolism

## Reactions
  3-Hydroxyanthranilate => Cinnavalininate. 2 3-Hydroxyanthranilate + 4 Oxygen <=> Cinnavalininate + 2 Superoxide + 2 Hydrogen peroxide + 2 H+ (R02670, EC 1.11.1.21, 1.11.1.6). Catalysed by catalase: LAC65_07330; catalase-peroxidase: katG (LAC65_03195).
  Indolepyruvate => Indole-3-acetaldehyde. Indolepyruvate <=> Indole-3-acetaldehyde + CO2 (R01974, EC 4.1.1.74). Catalysed by indolepyruvate decarboxylase: LAC65_11385.
  2-Oxoadipate => Glutaryl-CoA. 2-Oxoadipate + CoA + NAD+ <=> Glutaryl-CoA + CO2 + NADH + H+ (R01933, EC 1.2.1.-). Catalysed by dihydrolipoyl dehydrogenase: lpdA (LAC65_02710); 2-oxoglutarate dehydrogenase E2 component (dihydrolipoamide succinyltransferase): odhB (LAC65_04620).
  Crotonoyl-CoA => (S)-3-Hydroxybutanoyl-CoA. (S)-3-Hydroxybutanoyl-CoA <=> Crotonoyl-CoA + H2O (R03026, EC 4.2.1.17). Catalysed by 3-hydroxyacyl-CoA dehydrogenase / enoyl-CoA hydratase / 3-hydroxybutyryl-CoA epimerase: fadJ (LAC65_10795); 3-hydroxyacyl-CoA dehydrogenase / enoyl-CoA hydratase / 3-hydroxybutyryl-CoA epimerase / enoyl-CoA isomerase: fadB (LAC65_00655).
  (S)-3-Hydroxybutanoyl-CoA => Acetoacetyl-CoA. (S)-3-Hydroxybutanoyl-CoA + NAD+ <=> Acetoacetyl-CoA + NADH + H+ (R01975, EC 1.1.1.35). Catalysed by 3-hydroxyacyl-CoA dehydrogenase / enoyl-CoA hydratase / 3-hydroxybutyryl-CoA epimerase: fadJ; 3-hydroxyacyl-CoA dehydrogenase / enoyl-CoA hydratase / 3-hydroxybutyryl-CoA epimerase / enoyl-CoA isomerase: fadB.
